A KEGG organism pathway
Organism: Thermoanaerobacter mathranii (Prokaryotes > Bacteria > Clostridia > Thermoanaerobacter)
Projected from a reference pathway through KEGG orthologs, so not all of it need apply to this organism.

[Reactions]
  L-Glutamate => L-Glutamyl 5-phosphate. ATP + L-Glutamate <=> ADP + L-Glutamyl 5-phosphate (R00239, EC 2.7.2.11). Catalysed by glutamate 5-kinase: Tmath_1126.
  L-Glutamyl 5-phosphate => L-Glutamate 5-semialdehyde. L-Glutamate 5-semialdehyde + Orthophosphate + NADP+ <=> L-Glutamyl 5-phosphate + NADPH + H+ (R03313, EC 1.2.1.41). Catalysed by glutamate-5-semialdehyde dehydrogenase: Tmath_1127.

This pathway is Carbapenem biosynthesis - Thermoanaerobacter mathranii.
KEGG pathway tmt00332
Class: Metabolism > Biosynthesis of other secondary metabolites
